Cholesterol biosynthesis 3 (Kandustch-Russell pathway) in Haemonchus contortus
Subsystem of Haecon_GEMv03 (haecon-GEM), a genome-scale metabolic model of Haemonchus contortus. It holds 7 reactions and 2 genes.

1. lanosterol delta24-reductase (MAR01535), EC 1.3.1.72
   H+ + lanosterol + NADPH -> 24,25-dihydrolanosterol + NADP+  (cytosol)
   Genes: V3C99_011012

2. MAR01543, EC 1.14.13.72
   4,4-dimethyl-5alpha-cholesta-8-en-3-beta-ol + H+ + NADPH + O2 -> 4alpha-hydroxymethyl-4beta-methyl-5alpha-cholesta-8-en-3beta-ol + H2O + NADP+  (cytosol)
   Genes: V3C99_008506

3. MAR01544, EC 1.14.13.72
   4alpha-hydroxymethyl-4beta-methyl-5alpha-cholesta-8-en-3beta-ol + H+ + NADPH + O2 -> 4alpha-formyl-4beta-methyl-5alpha-cholesta-8-en-3beta-ol + 2 H2O + NADP+  (cytosol)
   Genes: V3C99_008506

4. MAR01545, EC 1.14.13.72
   4alpha-formyl-4beta-methyl-5alpha-cholesta-8-en-3beta-ol + H+ + NADPH + O2 -> 4alpha-carboxy-4beta-methyl-5alpha-cholesta-8-en-3beta-ol + H2O + NADP+  (cytosol)
   Genes: V3C99_008506

5. MAR01548, EC 1.14.13.72
   4alpha-methyl-cholesta-8-enol + H+ + NADPH + O2 -> 4alpha-hydroxymethyl-5alpha-cholesta-8-en-3beta-ol + H2O + NADP+  (cytosol)
   Genes: V3C99_008506

6. MAR01549, EC 1.14.13.72
   4alpha-hydroxymethyl-5alpha-cholesta-8-en-3beta-ol + H+ + NADPH + O2 -> 4alpha-formyl-5alpha-cholesta-8-en-3beta-ol + 2 H2O + NADP+  (cytosol)
   Genes: V3C99_008506

7. MAR01550, EC 1.14.13.72
   4alpha-formyl-5alpha-cholesta-8-en-3beta-ol + H+ + NADPH + O2 -> 4alpha-carboxy-5alpha-cholesta-8-en-3beta-ol + H2O + NADP+  (cytosol)
   Genes: V3C99_008506